Secondary metabolism > phenolics > flavonoid biosynthesis > dihydroflavonols
Lactuca sativa, MapMan bin assignment (PLAZA 5.0)

Identifier: 9.2.2.5
Parent bin: Secondary metabolism > phenolics > flavonoid biosynthesis
Child terms with annotated genes: Secondary metabolism > phenolics > flavonoid biosynthesis > dihydroflavonols > flavonoid 3'-hydroxylase (2); Secondary metabolism > phenolics > flavonoid biosynthesis > dihydroflavonols > flavanone 3-hydroxylase (1)

Secondary metabolism > phenolics > flavonoid biosynthesis > dihydroflavonols > flavonoid 3'-hydroxylase (2):
Lsat_1_v5_gn_5_23101, Lsat_1_v5_gn_5_22780

Secondary metabolism > phenolics > flavonoid biosynthesis > dihydroflavonols > flavanone 3-hydroxylase (1):
Lsat_1_v5_gn_3_74560
